Organism: Biostraticola tofi. Proteins placed by automatic annotation (unreviewed entries).

Sub-pathway: D-glycero-alpha-D-manno-heptose 7-phosphate and D-glycero-beta-D-manno-heptose 7-phosphate from sedoheptulose 7-phosphate
Step 1 of 1: D-sedoheptulose-7-phosphate isomerase (EC 5.3.1.28). Genes: gmhA (EDC52_11612, A0A4R3YHL0)
  2 D-sedoheptulose 7-phosphate = D-glycero-alpha-D-manno-heptose 7-phosphate + D-glycero-beta-D-manno-heptose 7-phosphate [RHEA:27489]

Pathway: D-glycero-D-manno-heptose 7-phosphate biosynthesis (carbohydrate biosynthesis) in Biostraticola tofi.
